Protein glycosylation in Columbina picui

Class: Protein modification. Proteins placed by automatic annotation (unreviewed entries).

Member: alpha-1,6-mannosyl-glycoprotein 2-beta-N-acetylglucosaminyltransferase (EC 2.4.1.143). Genes: Mgat2 (COLPIC_R13625, A0A7K4S7X2)
  an N(4)-{beta-D-GlcNAc-(1->2)-alpha-D-Man-(1->3)-[alpha-D-Man-(1->6)]-beta-D-Man-(1->4)-beta-D-GlcNAc-(1->4)-beta-D-GlcNAc}-L-asparaginyl-[protein] + UDP-N-acetyl-alpha-D-glucosamine = N(4)-{beta-D-GlcNAc-(1->2)-alpha-D-Man-(1->3)-[beta-D-GlcNAc-(1->2)-alpha-D-Man-(1->6)]-beta-D-Man-(1->4)-beta-D-GlcNAc-(1->4)-beta-D-GlcNAc}-L-asparaginyl-[protein] + UDP + H(+) [RHEA:12941]
Member: glycoprotein 6-alpha-L-fucosyltransferase (EC 2.4.1.68). Genes: Fut8 (COLPIC_R01717, A0A7K4RPB2)
  N(4)-{beta-D-GlcNAc-(1->2)-alpha-D-Man-(1->3)-[beta-D-GlcNAc-(1->2)-alpha-D-Man-(1->6)]-beta-D-Man-(1->4)-beta-D-GlcNAc-(1->4)-beta-D-GlcNAc}-L-asparaginyl-[protein] + GDP-beta-L-fucose = an N(4)-{beta-D-GlcNAc-(1->2)-alpha-D-Man-(1->3)-[beta-D-GlcNAc-(1->2)-alpha-D-Man-(1->6)]-beta-D-Man-(1->4)-beta-D-GlcNAc-(1->4)-[alpha-L-Fuc-(1->6)]-beta-D-GlcNAc}-L-asparaginyl-[protein] + GDP + H(+) [RHEA:12985]
Member: UDP-N-acetylglucosamine--dolichyl-phosphate N-acetylglucosaminephosphotransferase (EC 2.7.8.15). Genes: Dpagt1 (COLPIC_R06914, A0A7K4S3A5)
  a di-trans,poly-cis-dolichyl phosphate + UDP-N-acetyl-alpha-D-glucosamine = an N-acetyl-alpha-D-glucosaminyl-diphospho-di-trans,poly-cis-dolichol + UMP [RHEA:13289]
Member: dolichyldiphosphatase (EC 3.6.1.43). Genes: Dolpp1 (COLPIC_R05923, A0A7K4S3W6)
  a di-trans,poly-cis-dolichyl diphosphate + H2O = a di-trans,poly-cis-dolichyl phosphate + phosphate + H(+) [RHEA:14385]
Member: N-acetylgalactosaminide beta-1,3-galactosyltransferase (EC 2.4.1.122). Genes: C1galt1 (COLPIC_R00238, A0A7K4RHS2)
  an N-acetyl-alpha-D-galactosaminyl derivative + UDP-alpha-D-galactose = a beta-D-galactosyl-(1->3)-N-acetyl-alpha-D-galactosaminyl derivative + UDP + H(+) [RHEA:15621]
Member: alpha-1,6-mannosyl-glycoprotein 6-beta-N-acetylglucosaminyltransferase (EC 2.4.1.155). Genes: Mgat5 (COLPIC_R01771, A0A7K4RQF1)
  N(4)-{beta-D-GlcNAc-(1->2)-[beta-D-GlcNAc-(1->4)]-alpha-D-Man-(1->3)-[beta-D-GlcNAc-(1->2)-alpha-D-Man-(1->6)]-beta-D-Man-(1->4)-beta-D-GlcNAc-(1->4)-beta-D-GlcNAc}-L-asparaginyl-[protein] + UDP-N-acetyl-alpha-D-glucosamine = N(4)-{beta-D-GlcNAc-(1->2)-[beta-D-GlcNAc-(1->4)]-alpha-D-Man-(1->3)-[beta-D-GlcNAc-(1->2)-[beta-D-GlcNAc-(1->6)]-alpha-D-Man-(1->6)]-beta-D-Man-(1->4)-beta-D-GlcNAc-(1->4)-beta-D-GlcNAc}-L-asparaginyl-[protein] + UDP + H(+) [RHEA:16921]
Member: N-acetyllactosamine synthase (EC 2.4.1.90). Genes: B4galt1 (COLPIC_R02107, A0A7K4RZJ1), B4galt4 (COLPIC_R09061, A0A7K4S0A7)
  N-acetyl-D-glucosamine + UDP-alpha-D-galactose = beta-D-galactosyl-(1->4)-N-acetyl-D-glucosamine + UDP + H(+) [RHEA:17745]
Member: dolichyl-phosphate beta-D-mannosyltransferase (EC 2.4.1.83). Genes: Dpm1 (COLPIC_R00130, A0A7K4RR01)
  a di-trans,poly-cis-dolichyl phosphate + GDP-alpha-D-mannose = a di-trans,poly-cis-dolichyl beta-D-mannosyl phosphate + GDP [RHEA:21184]
Member: dolichyl-diphosphooligosaccharide--protein glycotransferase (EC 2.4.99.18). Genes: Stt3b (COLPIC_R07515, A0A7K4RUZ7)
  a di-trans,poly-cis-dolichyl diphosphooligosaccharide + L-asparaginyl-[protein] = N(4)-(oligosaccharide-(1->4)-N-acetyl-beta-D-glucosaminyl-(1->4)-N-acetyl-beta-D-glucosaminyl)-L-asparaginyl-[protein] + a di-trans,poly-cis-dolichyl diphosphate + H(+) [RHEA:22980]
Member: galactosylgalactosylxylosylprotein 3-beta-glucuronosyltransferase (EC 2.4.1.135). Genes: B3gat2 (COLPIC_R05594, A0A7K4RIB7), B3gat1_0 (COLPIC_R06175, A0A7K4S1Y6), B3gat1_1 (COLPIC_R03641, A0A7K4SEC3)
  3-O-(beta-D-galactosyl-(1->3)-beta-D-galactosyl-(1->4)-beta-D-xylosyl)-L-seryl-[protein] + UDP-alpha-D-glucuronate = 3-O-(beta-D-GlcA-(1->3)-beta-D-Gal-(1->3)-beta-D-Gal-(1->4)-beta-D-Xyl)-L-seryl-[protein] + UDP + H(+) [RHEA:24168]
Member: GDP-Man:Man2GlcNAc2-PP-dolichol alpha-1,6-mannosyltransferase (EC 2.4.1.257); GDP-Man:Man1GlcNAc2-PP-dolichol alpha-1,3-mannosyltransferase (EC 2.4.1.132). Genes: Alg2 (COLPIC_R05170, A0A7K4RX59)
  an alpha-D-Man-(1->3)-beta-D-Man-(1->4)-beta-D-GlcNAc-(1->4)-alpha-D-GlcNAc-diphospho-di-trans,poly-cis-dolichol + GDP-alpha-D-mannose = an alpha-D-Man-(1->3)-[alpha-D-Man-(1->6)]-beta-D-Man-(1->4)-beta-D-GlcNAc-(1->4)-alpha-D-GlcNAc-diphospho-di-trans,poly-cis-dolichol + GDP + H(+) [RHEA:29519]
  a beta-D-Man-(1->4)-beta-D-GlcNAc-(1->4)-alpha-D-GlcNAc-diphospho-di-trans,poly-cis-dolichol + GDP-alpha-D-mannose = an alpha-D-Man-(1->3)-beta-D-Man-(1->4)-beta-D-GlcNAc-(1->4)-alpha-D-GlcNAc-diphospho-di-trans,poly-cis-dolichol + GDP + H(+) [RHEA:29515]
  a beta-D-Man-(1->4)-beta-D-GlcNAc-(1->4)-alpha-D-GlcNAc-diphospho-di-trans,poly-cis-dolichol + GDP-alpha-D-mannose = an alpha-D-Man-(1->6)-beta-D-Man-(1->4)-beta-D-GlcNAc-(1->4)-alpha-D-GlcNAc-diphospho-di-trans,poly-cis-dolichol + GDP + H(+) [RHEA:79023]
  an alpha-D-Man-(1->6)-beta-D-Man-(1->4)-beta-D-GlcNAc-(1->4)-alpha-D-GlcNAc-diphospho-di-trans,poly-cis-dolichol + GDP-alpha-D-mannose = an alpha-D-Man-(1->3)-[alpha-D-Man-(1->6)]-beta-D-Man-(1->4)-beta-D-GlcNAc-(1->4)-alpha-D-GlcNAc-diphospho-di-trans,poly-cis-dolichol + GDP + H(+) [RHEA:79027]
Member: GDP-Man:Man3GlcNAc2-PP-dolichol alpha-1,2-mannosyltransferase (EC 2.4.1.131). Genes: Alg11 (COLPIC_R06225, A0A7K4S0L0)
  an alpha-D-Man-(1->3)-[alpha-D-Man-(1->6)]-beta-D-Man-(1->4)-beta-D-GlcNAc-(1->4)-alpha-D-GlcNAc-diphospho-di-trans,poly-cis-dolichol + 2 GDP-alpha-D-mannose = an alpha-D-Man-(1->2)-alpha-D-Man-(1->2)-alpha-D-Man-(1->3)-[alpha-D-Man-(1->6)]-beta-D-Man-(1->4)-beta-D-GlcNAc-(1->4)-alpha-D-GlcNAc-diphospho-di-trans,poly-cis-dolichol + 2 GDP + 2 H(+) [RHEA:29523]
Member: dolichyl-P-Man:Man7GlcNAc2-PP-dolichol alpha-1,6-mannosyltransferase (EC 2.4.1.260). Genes: Alg12 (COLPIC_R04170, A0A7K4RM80)
  an alpha-D-Man-(1->2)-alpha-D-Man-(1->2)-alpha-D-Man-(1->3)-[alpha-D-Man-(1->2)-alpha-D-Man-(1->3)-alpha-D-Man-(1->6)]-beta-D-Man-(1->4)-beta-D-GlcNAc-(1->4)-alpha-D-GlcNAc-diphospho-di-trans,poly-cis-dolichol + a di-trans,poly-cis-dolichyl beta-D-mannosyl phosphate = an alpha-D-Man-(1->2)-alpha-D-Man-(1->2)-alpha-D-Man-(1->3)-[alpha-D-Man-(1->2)-alpha-D-Man-(1->3)-[alpha-D-Man-(1->6)]-alpha-D-Man-(1->6)]-beta-D-Man-(1->4)-beta-D-GlcNAc-(1->4)-alpha-D-GlcNAc-diphospho-di-trans,poly-cis-dolichol + a di-trans,poly-cis-dolichyl phosphate + H(+) [RHEA:29535]
Member: dolichyl-P-Glc:Man9GlcNAc2-PP-dolichol alpha-1,3-glucosyltransferase (EC 2.4.1.267). Genes: Alg6 (COLPIC_R11258, A0A7K4RY00)
  an alpha-D-Man-(1->2)-alpha-D-Man-(1->2)-alpha-D-Man-(1->3)-[alpha-D-Man-(1->2)-alpha-D-Man-(1->3)-[alpha-D-Man-(1->2)-alpha-D-Man-(1->6)]-alpha-D-Man-(1->6)]-beta-D-Man-(1->4)-beta-D-GlcNAc-(1->4)-alpha-D-GlcNAc-diphospho-di-trans,poly-cis-dolichol + a di-trans,poly-cis-dolichyl beta-D-glucosyl phosphate = an alpha-D-Glc-(1->3)-alpha-D-Man-(1->2)-alpha-D-Man-(1->2)-alpha-D-Man-(1->3)-[alpha-D-Man-(1->2)-alpha-D-Man-(1->3)-[alpha-D-Man-(1->2)-alpha-D-Man-(1->6)]-alpha-D-Man-(1->6)]-beta-D-Man-(1->4)-beta-D-GlcNAc-(1->4)-alpha-D-GlcNAc-diphospho-di-trans,poly-cis-dolichol + a di-trans,poly-cis-dolichyl phosphate + H(+) [RHEA:30635]
Member: glucosylceramide beta-1,4-galactosyltransferase (EC 2.4.1.274). Genes: B4galt6 (COLPIC_R11437, A0A7K4S0L7)
  a beta-D-glucosyl-(1<->1')-N-acylsphing-4-enine + UDP-alpha-D-galactose = a beta-D-Gal-(1->4)-beta-D-Glc-(1<->1)-Cer(d18:1(4E)) + UDP + H(+) [RHEA:31495]
Member: protein O-mannose beta-1,4-N-acetylglucosaminyltransferase (EC 2.4.1.312). Genes: Pomgnt2 (COLPIC_R05182, A0A7K4RXI0)
  3-O-(alpha-D-mannosyl)-L-threonyl-[protein] + UDP-N-acetyl-alpha-D-glucosamine = 3-O-(N-acetyl-beta-D-glucosaminyl-(1->4)-alpha-D-mannosyl)-L-threonyl-[protein] + UDP + H(+) [RHEA:37663]
Member: polypeptide N-acetylgalactosaminyltransferase (EC 2.4.1.41). Genes: Galnt3 (COLPIC_R01502, A0A7K4RIQ8), Galnt2 (COLPIC_R12263, A0A7K4RLQ5), Galntl6 (COLPIC_R02101, A0A7K4RN04), Galnt16 (COLPIC_R02088, A0A7K4RWT7), Galnt14 (COLPIC_R11729, A0A7K4S4N3)
  L-threonyl-[protein] + UDP-N-acetyl-alpha-D-galactosamine = a 3-O-[N-acetyl-alpha-D-galactosaminyl]-L-threonyl-[protein] + UDP + H(+) [RHEA:52424]
  L-seryl-[protein] + UDP-N-acetyl-alpha-D-galactosamine = a 3-O-[N-acetyl-alpha-D-galactosaminyl]-L-seryl-[protein] + UDP + H(+) [RHEA:23956]
Member: ditrans,polycis-polyprenyl diphosphate synthase [(2E,6E)-farnesyl diphosphate specific] (EC 2.5.1.87). Genes: Nus1 (COLPIC_R02045, A0A7K4RSD0)
  n isopentenyl diphosphate + (2E,6E)-farnesyl diphosphate = a di-trans,poly-cis-polyprenyl diphosphate + n diphosphate [RHEA:53008]
Member: dolichyl-phosphate-mannose--protein mannosyltransferase (EC 2.4.1.109). Genes: Pomt1 (COLPIC_R11411, A0A7K4S4C2)
  a di-trans,poly-cis-dolichyl beta-D-mannosyl phosphate + L-threonyl-[protein] = 3-O-(alpha-D-mannosyl)-L-threonyl-[protein] + a di-trans,poly-cis-dolichyl phosphate + H(+) [RHEA:53396]
  a di-trans,poly-cis-dolichyl beta-D-mannosyl phosphate + L-seryl-[protein] = 3-O-(alpha-D-mannosyl)-L-seryl-[protein] + a di-trans,poly-cis-dolichyl phosphate + H(+) [RHEA:17377]
Member: D-ribitol-5-phosphate cytidylyltransferase (EC 2.7.7.40). Genes: Ispd (COLPIC_R02908, A0A7K4RHS9)
  D-ribose 5-phosphate + CTP + H(+) = CDP-D-ribose + diphosphate [RHEA:53872]
  D-ribulose 5-phosphate + CTP + H(+) = CDP-D-ribulose + diphosphate [RHEA:53612]
  D-ribitol 5-phosphate + CTP + H(+) = CDP-L-ribitol + diphosphate [RHEA:12456]
Member. Genes: Pomgnt1 (COLPIC_R03997, A0A7K4SC99)
  3-O-(alpha-D-mannosyl)-L-threonyl-[protein] + UDP-N-acetyl-alpha-D-glucosamine = 3-O-(N-acetyl-beta-D-glucosaminyl-(1->2)-alpha-D-mannosyl)-L-threonyl-[protein] + UDP + H(+) [RHEA:54128]
Member: 4-galactosyl-N-acetylglucosaminide 3-alpha-L-fucosyltransferase (EC 2.4.1.152). Genes: Fut9 (COLPIC_R13467, A0A7K4RJY0)
  an N-acetyl-alpha-neuraminyl-(2->3)-beta-D-galactosyl-(1->4)-N-acetyl-beta-D-glucosaminyl derivative + GDP-beta-L-fucose = an alpha-Neu5Ac-(2->3)-beta-D-Gal-(1->4)-[alpha-L-Fuc-(1->3)]-beta-D-GlcNAc derivative + GDP + H(+) [RHEA:56076]
  a beta-D-galactosyl-(1->4)-N-acetyl-beta-D-glucosaminyl derivative + GDP-beta-L-fucose = a beta-D-galactosyl-(1->4)-[alpha-L-fucosyl-(1->3)]-N-acetyl-beta-D-glucosaminyl derivative + GDP + H(+) [RHEA:14257]
  a neolactoside nLc4Cer + GDP-beta-L-fucose = a neolactoside III(3)-alpha-Fuc-nLc4Cer + GDP + H(+) [RHEA:48376]
  an alpha-Neu5Ac-(2->3)-beta-D-Gal-(1->4)-beta-D-GlcNAc-(1->3)-beta-D-Gal-(1->4)-beta-D-GlcNAc derivative + GDP-beta-L-fucose = an alpha-Neu5Ac-(2->3)-beta-D-Gal-(1->4)-beta-D-GlcNAc-(1->3)-beta-D-Gal-(1->4)-[alpha-L-Fuc-(1->3)]-beta-D-GlcNAc derivative + GDP + H(+) [RHEA:68044]
  beta-D-Gal-(1->4)-beta-D-GlcNAc-(1->3)-beta-D-Gal-(1->4)-D-Glc + GDP-beta-L-fucose = beta-D-Gal-(1->4)-[alpha-L-Fuc-(1->3)]-beta-D-GlcNAc-(1->3)-beta-D-Gal-(1->4)-D-Glc + GDP + H(+) [RHEA:77187]
  an alpha-L-Fuc-(1->2)-beta-D-Gal-(1->4)-beta-D-GlcNAc derivative + GDP-beta-L-fucose = an alpha-L-Fuc-(1->2)-beta-D-Gal-(1->4)-[alpha-L-Fuc-(1->3)]-beta-D-GlcNAc derivative + GDP + H(+) [RHEA:77191]
  alpha-N-glycoloylneuraminosyl-(2->3)-beta-D-galactosyl-(1->4)-N-acetyl-beta-D-glucosaminyl-(1->3)-beta-D-galactosyl-(1->4)-N-acetyl-beta-D-glucosaminyl-(1->3)-beta-D-galactosyl-(1->4)-beta-D-glucosyl-(1<->1')-ceramide + GDP-beta-L-fucose = alpha-N-glycoloylneuraminosyl-(2->3)-beta-D-galactosyl-(1->4)-N-acetyl-beta-D-glucosaminyl-(1->3)-beta-D-galactosyl-(1->4)-[alpha-L-fucosyl-(1->3)]-N-acetyl-beta-D-glucosaminyl-(1->3)-beta-D-galactosyl-(1->4)-beta-D-glucosyl-(1<->1')-ceramide + GDP + H(+) [RHEA:48388]
  alpha-D-galactosyl-(1->3)-beta-D-galactosyl-(1->4)-N-acetyl-beta-D-glucosaminyl-(1->3)-beta-D-galactosyl-(1->4)-beta-D-glucosyl-(1<->1')-ceramide + GDP-beta-L-fucose = a neolactoside IV(3)-alpha-Gal,III(3)-alpha-Fuc-nLc4Cer + GDP + H(+) [RHEA:48380]
Member: 4-galactosyl-N-acetylglucosaminide 3-alpha-L-fucosyltransferase (EC 2.4.1.152); 3-galactosyl-N-acetylglucosaminide 4-alpha-L-fucosyltransferase (EC 2.4.1.65). Genes: Fut6 (COLPIC_R12084, A0A7K4SAN3)
  an N-acetyl-alpha-neuraminyl-(2->3)-beta-D-galactosyl-(1->4)-N-acetyl-beta-D-glucosaminyl derivative + GDP-beta-L-fucose = an alpha-Neu5Ac-(2->3)-beta-D-Gal-(1->4)-[alpha-L-Fuc-(1->3)]-beta-D-GlcNAc derivative + GDP + H(+) [RHEA:56076]
  a beta-D-galactosyl-(1->4)-N-acetyl-beta-D-glucosaminyl derivative + GDP-beta-L-fucose = a beta-D-galactosyl-(1->4)-[alpha-L-fucosyl-(1->3)]-N-acetyl-beta-D-glucosaminyl derivative + GDP + H(+) [RHEA:14257]
  an alpha-Neu5Ac-(2->3)-beta-D-Gal-(1->4)-beta-D-GlcNAc-(1->3)-beta-D-Gal-(1->4)-[alpha-L-Fuc-(1->3)]-beta-D-GlcNAc derivative + GDP-beta-L-fucose = an alpha-Neu5Ac-(2->3)-beta-D-Gal-(1->4)-[alpha-L-Fuc-(1->3)]-beta-D-GlcNAc-(1->3)-beta-D-Gal-(1->4)-[alpha-L-Fuc-(1->3)]-beta-D-GlcNAc derivative + GDP + H(+) [RHEA:52864]
  beta-D-galactosyl-(1->4)-N-acetyl-D-glucosamine + GDP-beta-L-fucose = beta-D-galactosyl-(1->4)-[alpha-L-fucosyl-(1->3)]-N-acetyl-D-glucosamine + GDP + H(+) [RHEA:62824]
  a beta-D-galactosyl-(1->3)-N-acetyl-beta-D-glucosaminyl derivative + GDP-beta-L-fucose = a beta-D-galactosyl-(1->3)-[alpha-L-fucosyl-(1->4)]-N-acetyl-beta-D-glucosaminyl derivative + GDP + H(+) [RHEA:23628]
  an alpha-Neu5Ac-(2->3)-beta-D-Gal-(1->3)-D-GlcNAc derivative + GDP-beta-L-fucose = an alpha-Neu5Ac-(2->3)-beta-D-Gal-(1->3)-[alpha-L-Fuc-(1->4)]-beta-D-GlcNAc derivative + GDP + H(+) [RHEA:62904]
Member: 4-galactosyl-N-acetylglucosaminide 3-alpha-L-fucosyltransferase (EC 2.4.1.152). Genes: Fut4 (COLPIC_R01922, A0A7K4S0B6)
  an N-acetyl-alpha-neuraminyl-(2->3)-beta-D-galactosyl-(1->4)-N-acetyl-beta-D-glucosaminyl derivative + GDP-beta-L-fucose = an alpha-Neu5Ac-(2->3)-beta-D-Gal-(1->4)-[alpha-L-Fuc-(1->3)]-beta-D-GlcNAc derivative + GDP + H(+) [RHEA:56076]
  a beta-D-galactosyl-(1->4)-N-acetyl-beta-D-glucosaminyl derivative + GDP-beta-L-fucose = a beta-D-galactosyl-(1->4)-[alpha-L-fucosyl-(1->3)]-N-acetyl-beta-D-glucosaminyl derivative + GDP + H(+) [RHEA:14257]
  an alpha-Neu5Ac-(2->3)-beta-D-Gal-(1->4)-beta-D-GlcNAc-(1->3)-beta-D-Gal-(1->4)-beta-D-GlcNAc derivative + GDP-beta-L-fucose = an alpha-Neu5Ac-(2->3)-beta-D-Gal-(1->4)-beta-D-GlcNAc-(1->3)-beta-D-Gal-(1->4)-[alpha-L-Fuc-(1->3)]-beta-D-GlcNAc derivative + GDP + H(+) [RHEA:68044]
  an alpha-Neu5Ac-(2->3)-beta-D-Gal-(1->4)-beta-D-GlcNAc6S derivative + GDP-beta-L-fucose = an alpha-Neu5Ac-(2->3)-beta-D-Gal-(1->4)-[alpha-L-Fuc-(1->3)]-beta-D-GlcNAc6S derivative + GDP + H(+) [RHEA:62004]
Member. Genes: Uggt1 (COLPIC_R03282, A0A7K4S028)
  N(4)-(alpha-D-Man-(1->2)-alpha-D-Man-(1->2)-alpha-D-Man-(1->3)-[alpha-D-Man-(1->2)-alpha-D-Man-(1->3)-[alpha-D-Man-(1->2)-alpha-D-Man-(1->6)]-alpha-D-Man-(1->6)]-beta-D-Man-(1->4)-beta-D-GlcNAc-(1->4)-beta-D-GlcNAc)-L-asparaginyl-[protein] (N-glucan mannose isomer 9A1,2,3B1,2,3) + UDP-alpha-D-glucose = N(4)-(alpha-D-Glc-(1->3)-alpha-D-Man-(1->2)-alpha-D-Man-(1->2)-alpha-D-Man-(1->3)-[alpha-D-Man-(1->2)-alpha-D-Man-(1->3)-[alpha-D-Man-(1->2)-alpha-D-Man-(1->6)]-alpha-D-Man-(1->6)]-beta-D-Man-(1->4)-beta-D-GlcNAc-(1->4)-beta-D-GlcNAc)-L-asparaginyl-[protein] + UDP + H(+) [RHEA:61304]
Member: polyprenal reductase (EC 1.3.1.94); 3-oxo-5alpha-steroid 4-dehydrogenase (NADP(+)) (EC 1.3.1.22). Genes: Srd5a3 (COLPIC_R12301, A0A7K4RL83)
  a di-trans,poly-cis-dolichal + NADP(+) = a di-trans,poly-cis-polyprenal + NADPH + H(+) [RHEA:80727]
  a 3-oxo-5alpha-steroid + NADP(+) = a 3-oxo-Delta(4)-steroid + NADPH + H(+) [RHEA:54384]
  androst-4-ene-3,17-dione + NADPH + H(+) = 5alpha-androstan-3,17-dione + NADP(+) [RHEA:50816]
  17beta-hydroxy-5alpha-androstan-3-one + NADP(+) = testosterone + NADPH + H(+) [RHEA:50820]
Other members. Genes: Ostc (COLPIC_R06851, A0A7K4RI03), Ext1 (COLPIC_R03622, A0A7K4RL59), Tmtc4 (COLPIC_R04571, A0A7K4RM56), Galnt8 (COLPIC_R13445, A0A7K4RNW0), Pomt2 (COLPIC_R12437, A0A7K4RSB0), Tmtc1 (COLPIC_R10792, A0A7K4RSG3), Galnt4 (COLPIC_R13595, A0A7K4RSU6), Tmtc3 (COLPIC_R07905, A0A7K4RUH5), Tmtc2 (COLPIC_R01159, A0A7K4RWM6), Magt1 (COLPIC_R07080, A0A7K4RXG5), Tusc3 (COLPIC_R07943, A0A7K4RYE0), B4galt3 (COLPIC_R06174, A0A7K4S080), Alg9 (COLPIC_R06144, A0A7K4S482), Ogt (COLPIC_R04648, A0A7K4S5Y7), Rpn2 (COLPIC_R13024, A0A7K4S6G6), Galnt10 (COLPIC_R03578, A0A7K4S807), Dad1 (COLPIC_R07987, A0A7K4SAN9), Alg8 (COLPIC_R11934, A0A7K4SBI5), B4galt2 (COLPIC_R13259, A0A7K4SC18), Ddost_0 (COLPIC_R02513, A0A7K4SFA9), Ddost_1 (COLPIC_R13958, A0A7K4SFG2), Dpm3 (COLPIC_R13524, A0A7K4SGH9), Rpn1 (COLPIC_R13352, A0A7K4SIT3)
